Dioxin degradation in Burkholderia multivorans (strain ATCC 17616 / 249)
Subsystem of Path2Models BMID000000140961, a genome-scale metabolic model of Burkholderia multivorans (strain ATCC 17616 / 249). It holds 12 reactions and 20 genes.
The model assigns no subsystems; reactions are grouped by the KEGG pathway of their KEGG reaction, so a group may be only a fragment of its pathway. Arrows are two-way because the pipeline did not curate directions.

reaction | equation | compartment | EC | gene rule | PMID
MNXR56773_i: Biphenyl-2,3-diol:oxygen 1,2-oxidoreductase (decyclizing) | H(+) + 2,6-Dioxo-6-phenylhexa-3-enoate ⇌ biphenyl-2,3-diol + dioxygen | intracellular | 1.13.11.39 | MetaCyc_GIYO_5712_MONOMER | -
MNXR6723_i: cis-3-phenylcyclohexa-3,5-diene-1,2-diol:NAD+ oxidoreductase | H(+) + NADH(2-) + biphenyl-2,3-diol ⇌ (1S,2R)-3-phenylcyclohexa-3,5-diene-1,2-diol + NAD(+) | intracellular | 1.3.1.56 | - | -
MNXR6788_i: biphenyl,NADH2:oxygen oxidoreductase (2,3-hydroxylating) | H(+) + NADH(2-) + biphenyl + dioxygen ⇌ (1S,2R)-3-phenylcyclohexa-3,5-diene-1,2-diol + NAD(+) | intracellular | 1.14.12.18 | Bmul_0616 or Bmul_0617 or Bmul_3982 or Bmul_3994 or Bmul_4954 or Bmul_4955 or MetaCyc_GIYO_3435_MONOMER | -
MNXR15995_i: biphenyl,NADH:oxygen oxidoreductase (2,3-hydroxylating) | H(+) + biphenyl + dioxygen + NADPH ⇌ (1S,2R)-3-phenylcyclohexa-3,5-diene-1,2-diol + NADP(+) | intracellular | 1.14.12.18 | Bmul_0616 or Bmul_0617 or Bmul_3982 or Bmul_3994 or Bmul_4954 or Bmul_4955 | -
MNXR15994_i: R05262 | H(+) + dioxygen + NADPH + 4-chlorobiphenyl ⇌ NADP(+) + (1S,2R)-3-(4-chlorophenyl)cyclohexa-3,5-diene-1,2-diol | intracellular | 1.14.12.18 | Bmul_0616 or Bmul_0617 or Bmul_3982 or Bmul_3994 or Bmul_4954 or Bmul_4955 | -
MNXR15993_i: biphenyl,NADH:oxygen oxidoreductase (2,3-hydroxylating) | H(+) + NADH(2-) + dioxygen + 4-chlorobiphenyl ⇌ (1S,2R)-3-(4-chlorophenyl)cyclohexa-3,5-diene-1,2-diol + NAD(+) | intracellular | 1.14.12.18 | Bmul_0616 or Bmul_0617 or Bmul_3982 or Bmul_3994 or Bmul_4954 or Bmul_4955 | -
MNXR7212_i: salicylate,NADH:oxygen oxidoreductase (1-hydroxylating, decarboxylating) | 2 H(+) + NADH(2-) + salicylate + dioxygen ⇌ CO(2) + catechol + H2O + NAD(+) | intracellular | 1.14.13.1 | Bmul_4033 or Bmul_4439 or MetaCyc_GIYO_3960_MONOMER or MetaCyc_GIYO_4067_MONOMER or MetaCyc_GIYO_4468_MONOMER | -
MNXR59375_i: 4-Oxalocrotonate carboxy-lyase | H(+) + (3E)-2-oxohex-3-enedioate ⇌ CO(2) + 2-Hydroxy-2,4-pentadienoate | intracellular | 4.1.1.77 | - | -
MNXR3976_i: R02601 | H2O + 2-Hydroxy-2,4-pentadienoate ⇌ 4-hydroxy-2-oxopentanoate | intracellular | 4.2.1.-, 4.2.1.80 | MetaCyc_GIYO_6113_MONOMER | -
MNXR2997_i: 4-hydroxy-2-oxopentanoate pyruvate-lyase (acetaldehyde-forming) | pyruvate + acetaldehyde ⇌ 4-hydroxy-2-oxopentanoate | intracellular | 4.1.3.39 | MetaCyc_GIYO_4135_MONOMER | -
MNXR353_i: acetaldehyde:NAD+ oxidoreductase (CoA-acetylating) | H(+) + NADH(2-) + acetyl-CoA(4-) ⇌ CoA + acetaldehyde + NAD(+) | intracellular | 1.2.1.10 | MetaCyc_GIYO_3934_MONOMER | -
MNXR59574_i: R03966 | (3E)-2-oxohex-3-enedioate ⇌ (3E)-2-oxohex-3-enedioate | intracellular | 5.3.2.-, 5.3.2.6 | Bmul_4012 or Bmul_4795 or MetaCyc_GIYO_3433_MONOMER or MetaCyc_GIYO_4489_MONOMER | -